Glycine biosynthesis in Paraburkholderia diazotrophica

Class: Amino-acid biosynthesis. Proteins placed by automatic annotation (unreviewed entries).

Sub-pathway: glycine from L-serine
Step 1 of 1: glycine hydroxymethyltransferase (EC 2.1.2.1). Genes: glyA (SAMN05192539_101082, A0A1H6YDJ6), glyA (SAMN05192539_1017140, A0A1H7BFD3), glyA (SAMN05192539_1018125, A0A1H7BTH5), glyA (SAMN05192539_103519, A0A1H7DUM3), glyA (SAMN05192539_103731, A0A1H7DYX4)
  (6R)-5,10-methylene-5,6,7,8-tetrahydrofolate + glycine + H2O = (6S)-5,6,7,8-tetrahydrofolate + L-serine [RHEA:15481]
